Fatty acid activation in Lysobacter capsici 55
Subsystem of EMBL GEMs Lysobacter capsici 55, a genome-scale metabolic model of Lysobacter capsici 55. It holds 3 reactions and 2 genes.
The model file names no subsystems; reactions are grouped by the subsystem or pathway that their identifiers have in BiGG, VMH, KEGG or MetaCyc, so a group may be only a fragment of its pathway.

1. Fatty acid  CoA ligase  hexadecanoate (FACOAL160), EC 6.2.1.3
   ATP + CoA + Hexadecanoate (n-C16:0) → AMP + Palmitoyl-CoA (n-C16:0CoA) + Diphosphate  (cytosol)
   Genes: WP_057920612.1 or WP_057922091.1

2. Fatty acid  CoA ligase  hexadecenoate (FACOAL161)
   ATP + CoA + Hexadecenoate (n-C16:1) → AMP + Hexadecenoyl-CoA (n-C16:1CoA) + Diphosphate  (cytosol)
   Genes: WP_057920612.1 or WP_057922091.1

3. Fatty acid  CoA ligase  octadecenoate (FACOAL181)
   ATP + CoA + Octadecenoate (n-C18:1) → AMP + Octadecenoyl-CoA (n-C18:1CoA) + Diphosphate  (cytosol)
   Genes: WP_057920612.1 or WP_057922091.1